RNA polymerase in Murdochiella vaginalis Marseille-P2341T

Genome GCF_900119705.1 (Tissierellia); 7 of 16 orthologous groups present.

- RpoA, DNA-directed RNA polymerase, alpha subunit/40 kD subunit (COG0202): BN8034_RS03915 (WP_071705395.1, 318 aa)
- RpoB, DNA-directed RNA polymerase, beta subunit/140 kD subunit (COG0085): BN8034_RS06510 (WP_071705833.1, 1258 aa)
- RpoC, DNA-directed RNA polymerase, beta' subunit/160 kD subunit (COG0086): BN8034_RS06505 (WP_071705832.1, 1228 aa)
- RpoD, DNA-directed RNA polymerase, sigma subunit (sigma70/sigma32) (COG0568): BN8034_RS07660 (WP_083428192.1, 692 aa)
- RpoE, DNA-directed RNA polymerase specialized sigma subunit, sigma24 family (COG1595): BN8034_RS00930 (WP_071704957.1, 151 aa), BN8034_RS01145 (WP_071704990.1, 182 aa), BN8034_RS04405 (WP_071705476.1, 408 aa)
- RpoZ, DNA-directed RNA polymerase, subunit K/omega (COG1758): BN8034_RS05555 (WP_071705673.1, 69 aa)
- FliA, DNA-directed RNA polymerase specialized sigma subunit (COG1191): BN8034_RS00950 (WP_071704959.1, 268 aa), BN8034_RS02255 (WP_055219620.1, 145 aa), BN8034_RS02375 (WP_002596252.1, 169 aa)
Not found in this genome: RpoE (COG3343), RpoEps (COG5503), RpoF (COG1460), RpoN (COG1508), RPB5 (COG2012), RPB7 (COG1095), RPB9 (COG1594), RPB11 (COG1761), RPC10 (COG1996)
